Butanoate metabolism - Passer montanus (Eurasian tree sparrow)
KEGG pathway pmoa00650
Organism: Passer montanus (Eurasian tree sparrow) (Eukaryotes > Animals > Birds > Passeriformes)
Genes are placed on KEGG's reference pathway by orthology. The organism may not use every step.
Class: Metabolism > Carbohydrate metabolism

GABA (gamma-Aminobutyrate) shunt (module M00027, complete in this genome):
1. L-Glutamate => 4-Aminobutanoate. L-Glutamate <=> 4-Aminobutanoate + CO2 (R00261, EC 4.1.1.15). Catalysed by glutamate decarboxylase: GAD1 (120497629), GAD2 (120502129).
2. 4-Aminobutanoate <=> Succinate semialdehyde. 4-Aminobutanoate + 2-Oxoglutarate <=> Succinate semialdehyde + L-Glutamate (R01648, EC 2.6.1.19). Catalysed by 4-aminobutyrate aminotransferase / (S)-3-amino-2-methylpropionate transaminase: ABAT (120513018).
3. Succinate semialdehyde => Succinate. Succinate semialdehyde + NAD+ + H2O <=> Succinate + NADH + H+ (R00713, EC 1.2.1.24). Catalysed by succinate-semialdehyde dehydrogenase: ALDH5A1 (120503527).

Ketone body biosynthesis, acetyl-CoA => acetoacetate/3-hydroxybutyrate/acetone (module M00088, partly present):
1. Acetyl-CoA <=> Acetoacetyl-CoA. 2 Acetyl-CoA <=> CoA + Acetoacetyl-CoA (R00238, EC 2.3.1.9). Catalysed by acetyl-CoA C-acetyltransferase: ACAT2 (120501362), ACAT1 (120506607).
2. Acetoacetyl-CoA + Acetyl-CoA => (S)-3-Hydroxy-3-methylglutaryl-CoA. (S)-3-Hydroxy-3-methylglutaryl-CoA + CoA <=> Acetyl-CoA + H2O + Acetoacetyl-CoA (R01978, EC 2.3.3.10). Catalysed by hydroxymethylglutaryl-CoA synthase: HMGCS2 (120497599), HMGCS1 (120502365).
3. (S)-3-Hydroxy-3-methylglutaryl-CoA => Acetoacetate + Acetyl-CoA. (S)-3-Hydroxy-3-methylglutaryl-CoA <=> Acetyl-CoA + Acetoacetate (R01360, EC 4.1.3.4). Catalysed by hydroxymethylglutaryl-CoA lyase: HMGCLL1 (120512198), HMGCL (120513925).
4. Acetoacetate <=> (R)-3-Hydroxybutanoate. (R)-3-Hydroxybutanoate + NAD+ <=> Acetoacetate + NADH + H+ (R01361, EC 1.1.1.30). Catalysed by 3-hydroxybutyrate dehydrogenase: BDH1 (120508551), 120508552.
5. From the product of step 3: Acetoacetate => Acetone. Reaction R01366. No gene is listed for this step.

Further reactions:
* Acetoacetate <=> Acetoacetyl-CoA. Succinyl-CoA + Acetoacetate <=> Succinate + Acetoacetyl-CoA (R00410, EC 2.8.3.5). Catalysed by 3-oxoacid CoA-transferase: OXCT1 (120502466).
* Acetoacetate => Acetoacetyl-CoA. ATP + Acetoacetate + CoA <=> AMP + Diphosphate + Acetoacetyl-CoA (R01357, EC 6.2.1.16). Catalysed by acetoacetyl-CoA synthetase: AACS (120509710).
* Butanoyl-CoA => Crotonoyl-CoA. Butanoyl-CoA + FAD <=> FADH2 + Crotonoyl-CoA (R01175, EC 1.3.8.1). Catalysed by butyryl-CoA dehydrogenase: ACADS (120510359).
* Crotonoyl-CoA <=> (S)-3-Hydroxybutanoyl-CoA. (S)-3-Hydroxybutanoyl-CoA <=> Crotonoyl-CoA + H2O (R03026, EC 4.2.1.17). Catalysed by enoyl-CoA hydratase: ECHS1 (120499707); enoyl-CoA hydratase / 3-hydroxyacyl-CoA dehydrogenase / 3,2-trans-enoyl-CoA isomerase: EHHADH (120496450); enoyl-CoA hydratase / long-chain 3-hydroxyacyl-CoA dehydrogenase: HADHA (120502645).
* (S)-3-Hydroxybutanoyl-CoA <=> Acetoacetyl-CoA. (S)-3-Hydroxybutanoyl-CoA + NAD+ <=> Acetoacetyl-CoA + NADH + H+ (R01975, EC 1.1.1.35). Catalysed by 3-hydroxyacyl-CoA dehydrogenase: HADH (120502825); enoyl-CoA hydratase / 3-hydroxyacyl-CoA dehydrogenase / 3,2-trans-enoyl-CoA isomerase: EHHADH.
* 2-Oxoglutarate => 2-Hydroxyglutarate. 2-Hydroxyglutarate + FAD <=> 2-Oxoglutarate + FADH2 (R03534, EC 1.1.99.2). Catalysed by 2-hydroxyglutarate dehydrogenase: L2HGDH (120497062).

Other genes on the map:
* 120513011: acyl-coenzyme
* 120513012: acyl-coenzyme
* 120513015: acyl-coenzyme

Modules complete in this genome:
* GABA (gamma-Aminobutyrate) shunt (M00027)
